MapMan bin: Amino acid metabolism > biosynthesis > pyruvate family > pyruvate-derived amino acids
Species: Oryza sativa Kitaake
Database: MapMan bin assignment (PLAZA 5.0)
Identifier: 4.1.3.2
Parent bin: Amino acid metabolism > biosynthesis > pyruvate family
Child terms with annotated genes: Amino acid metabolism > biosynthesis > pyruvate family > pyruvate-derived amino acids > acetolactate synthase complex (5); Amino acid metabolism > biosynthesis > pyruvate family > pyruvate-derived amino acids > ketol-acid reductoisomerase (2); Amino acid metabolism > biosynthesis > pyruvate family > pyruvate-derived amino acids > dihydroxy-acid dehydratase (1); Amino acid metabolism > biosynthesis > pyruvate family > pyruvate-derived amino acids > valine/leucine/isoleucine aminotransferase (5); Amino acid metabolism > biosynthesis > pyruvate family > pyruvate-derived amino acids > leucine (5)

Amino acid metabolism > biosynthesis > pyruvate family > pyruvate-derived amino acids > acetolactate synthase complex (5):
- OsKitaake02g241800
- OsKitaake02g183100
- OsKitaake04g106900
- OsKitaake11g093901
- OsKitaake04g106500

Amino acid metabolism > biosynthesis > pyruvate family > pyruvate-derived amino acids > ketol-acid reductoisomerase (2):
- OsKitaake05g271700
- OsKitaake01g263600

Amino acid metabolism > biosynthesis > pyruvate family > pyruvate-derived amino acids > dihydroxy-acid dehydratase (1):
OsKitaake08g249500

Amino acid metabolism > biosynthesis > pyruvate family > pyruvate-derived amino acids > valine/leucine/isoleucine aminotransferase (5):
OsKitaake03g005600, OsKitaake03g099300, OsKitaake04g223200, OsKitaake05g259300, OsKitaake10g182900

Amino acid metabolism > biosynthesis > pyruvate family > pyruvate-derived amino acids > leucine (5):
OsKitaake02g020500, OsKitaake02g272900, OsKitaake03g276700, OsKitaake11g027000, OsKitaake12g030800
